# Peinf101Scf00094g02005 targets

Organism: Petunia inflata
Source: PlantRegMap
Method: promoter scan with the factor's binding motif, no further support

Genes with the motif in their promoter (683):
Peinf101Scf01577g05001, Peinf101Scf01329g11017, Peinf101Scf00442g05018, Peinf101Scf00076g02016, Peinf101Scf00577g03006, Peinf101Scf00500g04024, Peinf101Scf00437g15028, Peinf101Scf00413g08011, Peinf101Scf00116g11046, Peinf101Scf02756g00030, Peinf101Scf01482g06036, Peinf101Scf03371g00023, Peinf101Scf01533g01011, Peinf101Scf00791g01030, Peinf101Scf00055g00005, Peinf101Scf00753g15010, Peinf101Scf01468g04009, Peinf101Scf00269g04015, Peinf101Scf02876g00023, Peinf101Scf02470g00016, Peinf101Scf00576g01016, Peinf101Scf01580g06042, Peinf101Scf00197g14002, Peinf101Scf00145g23014, Peinf101Scf01057g02011,
Peinf101Scf00394g07018, Peinf101Ctg13748177g00001, Peinf101Scf00889g07002, Peinf101Scf00782g19033, Peinf101Scf00526g05016, Peinf101Scf01452g18023, Peinf101Scf00728g05035, Peinf101Scf01166g04025, Peinf101Scf00270g03002, Peinf101Scf00013g15003, Peinf101Scf00060g12023, Peinf101Scf01380g04018, Peinf101Scf01611g04001, Peinf101Scf02318g08026, Peinf101Scf01329g00021, Peinf101Scf06810g00024, Peinf101Scf02604g00006, Peinf101Scf00444g18008, Peinf101Scf00239g14002, Peinf101Scf00500g15003, Peinf101Scf00488g06016, Peinf101Scf00765g02014, Peinf101Scf04403g02009, Peinf101Scf00716g03007, Peinf101Scf00962g24023,
Peinf101Scf00058g12012, Peinf101Scf02717g00007, Peinf101Scf08574g00011, Peinf101Scf00416g21013, Peinf101Scf01844g09028, Peinf101Scf00471g11020, Peinf101Scf01175g00016, Peinf101Scf00737g03013, Peinf101Scf00078g04018, Peinf101Scf05577g00034, Peinf101Scf06167g00014, Peinf101Scf01279g02012, Peinf101Scf00457g09037, Peinf101Scf01044g05033, Peinf101Scf03526g00018, Peinf101Scf00180g01011, Peinf101Scf04155g00014, Peinf101Scf01035g01031, Peinf101Scf00504g14013, Peinf101Scf03638g00001, Peinf101Scf01020g02007, Peinf101Scf00997g07025, Peinf101Scf00475g17015, Peinf101Scf00476g08026, Peinf101Scf00049g04021,
Peinf101Scf01836g08018, Peinf101Scf01271g10036, Peinf101Scf00445g22020, Peinf101Scf00458g01002, Peinf101Scf01502g02014, Peinf101Scf00845g01013, Peinf101Scf02692g00011, Peinf101Scf00236g20013, Peinf101Ctg13775768g00003, Peinf101Scf01633g09027, Peinf101Scf11578g00004, Peinf101Scf01452g11024, Peinf101Scf01969g01028, Peinf101Scf00267g06001, Peinf101Scf02613g01007, Peinf101Scf00321g05021, Peinf101Scf05577g00074, Peinf101Scf01005g01004, Peinf101Scf00889g01044, Peinf101Scf00218g00009, Peinf101Scf01163g03018, Peinf101Scf00959g12001, Peinf101Scf04429g00010, Peinf101Scf00249g12012, Peinf101Scf00736g11006,
Peinf101Scf04380g00034, Peinf101Scf02288g05013, Peinf101Scf00150g11010, Peinf101Scf03656g00025, Peinf101Scf01468g06045, Peinf101Scf01502g02019, Peinf101Scf03867g00012, Peinf101Scf00951g01009, Peinf101Scf02018g00018, Peinf101Scf02714g01039, Peinf101Scf01772g02015, Peinf101Scf00473g01012, Peinf101Scf01368g06023, Peinf101Scf01262g01008, Peinf101Scf00359g03034, Peinf101Scf00889g20027, Peinf101Scf00872g02014, Peinf101Scf03731g00029, Peinf101Scf02661g00019, Peinf101Scf00850g05006, Peinf101Scf00371g01024, Peinf101Scf00310g01003, Peinf101Scf01633g08028, Peinf101Ctg13083913t00001, Peinf101Scf01468g09042,
Peinf101Scf02361g01037, Peinf101Scf00373g14001, Peinf101Scf02196g00023, Peinf101Scf00187g05018, Peinf101Scf02300g00021, Peinf101Scf19102g00002, Peinf101Scf02318g00046, Peinf101Scf00728g05036, Peinf101Scf00747t02002, Peinf101Scf01556g00021, Peinf101Scf01460g00001, Peinf101Scf01452g13036, Peinf101Scf01969g01034, Peinf101Scf00797g17004, Peinf101Scf02318g10009, Peinf101Scf00331g02009, Peinf101Scf00784g02019, Peinf101Scf01853g01005, Peinf101Scf00664g13023, Peinf101Scf00756g00004, Peinf101Scf01102g01007, Peinf101Scf00569g06025, Peinf101Scf00909g00003, Peinf101Scf02107g02050, Peinf101Scf00753g16023,
Peinf101Scf00001g16017, Peinf101Scf03171g01032, Peinf101Scf01593g00004, Peinf101Scf00082g05034, Peinf101Scf01164g00023, Peinf101Scf01645g01026, Peinf101Scf00845g01014, Peinf101Scf01142g01027, Peinf101Scf01179g01009, Peinf101Scf03519g00018, Peinf101Scf00509g08001, Peinf101Scf02030g08046, Peinf101Scf01168g02012, Peinf101Scf04403g01015, Peinf101Scf01234g06016, Peinf101Scf00137g07001, Peinf101Scf00081g00016, Peinf101Scf00820g00034, Peinf101Scf00674g06005, Peinf101Scf01304g01001, Peinf101Scf00500g18034, Peinf101Scf00249g11014, Peinf101Scf00665g18017, Peinf101Scf00022g02022, Peinf101Scf01189g04042,
Peinf101Scf01063g02012, Peinf101Scf01427g01009, Peinf101Scf01889g07049, Peinf101Scf00713g08008, Peinf101Scf01836g07018, Peinf101Scf00073g01020, Peinf101Scf00384g03006, Peinf101Scf00355g00012, Peinf101Scf01061g02010, Peinf101Scf09905t00002, Peinf101Scf01836g06018, Peinf101Scf00150g02017, Peinf101Scf00961g05014, Peinf101Scf01452g03026, Peinf101Scf01453g00004, Peinf101Scf06607g00028, Peinf101Scf00925g14001, Peinf101Scf00395g05007, Peinf101Scf00011g01021, Peinf101Scf00181g18011, Peinf101Scf03051g01016, Peinf101Scf01605g07010, Peinf101Scf00076g02017, Peinf101Ctg13600770g00004, Peinf101Scf00073g09004,
Peinf101Scf00590g37005, Peinf101Scf00887g04005, Peinf101Scf02161g00044, Peinf101Scf00527g18001, Peinf101Scf01331g02025, Peinf101Scf03915g00023, Peinf101Scf00150g09035, Peinf101Scf01844g04020, Peinf101Scf02326t03001, Peinf101Scf00175g20004, Peinf101Scf01940g00007, Peinf101Scf00208g00013, Peinf101Scf02446g02028, Peinf101Scf00876g13003, Peinf101Scf00791g06002, Peinf101Scf04104g00004, Peinf101Scf02312g02030, Peinf101Scf00507g15012, Peinf101Scf00625g14013, Peinf101Scf01738g07014, Peinf101Scf04011g00019, Peinf101Scf00650g14033, Peinf101Scf01380g04003, Peinf101Scf01648g01012, Peinf101Scf01332g01002,
Peinf101Scf01234g08031, Peinf101Scf01294g06027, Peinf101Scf00328g12007, Peinf101Scf00914g04003, Peinf101Scf00816g05007, Peinf101Scf00792g03012, Peinf101Scf00415g10019, Peinf101Scf01406g00009, Peinf101Scf01938g04024, Peinf101Scf02707g00017, Peinf101Scf03311g00022, Peinf101Scf00373g07010, Peinf101Scf02757g03074, Peinf101Scf04380g00048, Peinf101Scf00500g01030, Peinf101Scf01894g00003, Peinf101Scf01574g01001, Peinf101Scf03933g00011, Peinf101Scf01097g04014, Peinf101Scf00335g00001, Peinf101Scf01044g06051, Peinf101Scf00716g05013, Peinf101Scf01063g08004, Peinf101Scf00680g06003, Peinf101Scf00968g03016,
Peinf101Scf00594g21008, Peinf101Scf01393g00009, Peinf101Scf02318g02027, Peinf101Scf00362g11005, Peinf101Scf00261g07002, Peinf101Scf02131g00001, Peinf101Scf00044g20016, Peinf101Scf01093g07008, Peinf101Ctg13618058g00001, Peinf101Scf00120g01011, Peinf101Scf00438g01001, Peinf101Scf01976g01007, Peinf101Scf04495g00045, Peinf101Scf01068g01018, Peinf101Scf00665g07012, Peinf101Scf00962g15027, Peinf101Scf01642g01016, Peinf101Scf00249g02004, Peinf101Scf05074g00001, Peinf101Scf00116g06003, Peinf101Scf00506g18001, Peinf101Scf00845g00008, Peinf101Scf02263g00002, Peinf101Scf01622g00025, Peinf101Scf01329g12031,
Peinf101Scf00645g05016, Peinf101Scf00777g02027, Peinf101Scf02593g01042, Peinf101Scf01820g01005, Peinf101Scf00229g20030, Peinf101Scf01020g01005, Peinf101Scf00960g00003, Peinf101Scf00129g03003, Peinf101Scf02578g01005, Peinf101Scf00191g17014, Peinf101Scf00359g04024, Peinf101Scf00441g03023, Peinf101Scf00762g03018, Peinf101Scf00962g16031, Peinf101Scf01633g10030, Peinf101Scf01633g02036, Peinf101Scf00968g01016, Peinf101Scf00217g06027, Peinf101Scf00564g17001, Peinf101Scf01482g09021, Peinf101Scf03457g00010, Peinf101Scf02476g00024, Peinf101Scf00318g14015, Peinf101Scf05053g00015, Peinf101Scf00146g18036,
Peinf101Scf00236g25005, Peinf101Scf01470g00014, Peinf101Scf00255g11043, Peinf101Scf04373g00024, Peinf101Scf01889g16039, Peinf101Scf00930g05002, Peinf101Scf00692g00014, Peinf101Scf00092g03019, Peinf101Scf02164g00003, Peinf101Scf17620g00001, Peinf101Scf01964g01039, Peinf101Scf01142g10009, Peinf101Scf01775g01031, Peinf101Scf02974g01026, Peinf101Scf02842g00006, Peinf101Scf00545g07016, Peinf101Scf00601g01002, Peinf101Scf02573g02023, Peinf101Scf00774t03001, Peinf101Scf00756g05047, Peinf101Scf00267g22029, Peinf101Scf02206g06030, Peinf101Scf00404g00011, Peinf101Scf04004g00004, Peinf101Scf01786g09056,
Peinf101Scf01203g11017, Peinf101Scf01844g05030, Peinf101Scf00289g11005, Peinf101Scf00887g05037, Peinf101Scf01294g03038, Peinf101Scf02353g01027, Peinf101Scf00191g28005, Peinf101Scf00517g00023, Peinf101Scf00736g02023, Peinf101Scf02382g05036, Peinf101Scf01503g01016, Peinf101Scf00405g18027, Peinf101Scf02361g00002, Peinf101Scf05095g02052, Peinf101Scf00982g00010, Peinf101Scf00692g17007, Peinf101Scf01556g08050, Peinf101Scf01328g00010, Peinf101Scf01933g01030, Peinf101Scf00252g03018, Peinf101Scf00536g04016, Peinf101Scf09905t00001, Peinf101Scf00197g03012, Peinf101Scf00204g03009, Peinf101Scf00250g02055,
Peinf101Scf00965g00009, Peinf101Scf00682g01030, Peinf101Scf01482g09024, Peinf101Scf01290g00009, Peinf101Scf02507g00034, Peinf101Scf07115g00017, Peinf101Scf00478g02002, Peinf101Scf01044g02005, Peinf101Scf00731g01039, Peinf101Scf00017g00014, Peinf101Scf01380g03024, Peinf101Scf00571g20004, Peinf101Scf02360g01056, Peinf101Scf00330g01013, Peinf101Scf02215g01028, Peinf101Scf00229t15001, Peinf101Scf00446g00030, Peinf101Scf02318g06037, Peinf101Ctg13775588g00004, Peinf101Scf00468g02031, Peinf101Scf00719g05004, Peinf101Ctg13442000g00001, Peinf101Scf01737g03037, Peinf101Scf00181g16030, Peinf101Scf00366g02021,
Peinf101Scf01786g09065, Peinf101Scf00437g01004, Peinf101Scf00156g15038, Peinf101Scf00001g29032, Peinf101Scf00146g15038, Peinf101Scf01945g09024, Peinf101Scf00962g21024, Peinf101Scf01154g03025, Peinf101Scf01186g03003, Peinf101Scf00318g14007, Peinf101Scf00197g17008, Peinf101Scf00384g07035, Peinf101Scf01596g00016, Peinf101Scf08306g00020, Peinf101Scf00359g05018, Peinf101Scf00083g00015, Peinf101Scf00055g07021, Peinf101Scf01292g04013, Peinf101Scf01429g00014, Peinf101Scf00373g22015, Peinf101Scf00232g07022, Peinf101Scf01219g00011, Peinf101Scf14024g00006, Peinf101Scf00921g05006, Peinf101Scf03842g00002,
Peinf101Scf03679g01024, Peinf101Scf01794g16003, Peinf101Scf00151g11012, Peinf101Scf00657g03026, Peinf101Scf12361g00001, Peinf101Scf00149g01006, Peinf101Scf00992g04022, Peinf101Scf00190g00017, Peinf101Scf00928g10014, Peinf101Scf01969t04001, Peinf101Scf00500g10039, Peinf101Scf02008g05046, Peinf101Scf03815g00044, Peinf101Scf00262g04014, Peinf101Scf00113g06021, Peinf101Scf00244t14002, Peinf101Scf00571g08015, Peinf101Scf00337g02006, Peinf101Scf00544g01020, Peinf101Scf00664g08011, Peinf101Scf00974g07001, Peinf101Scf00370g03017, Peinf101Scf00680g02016, Peinf101Scf01226g00006, Peinf101Scf01889g09042,
Peinf101Scf01267g04028, Peinf101Scf00500g06038, Peinf101Scf00890g00006, Peinf101Scf01784g02023, Peinf101Scf00357g07028, Peinf101Scf00394g07013, Peinf101Scf02318g11065, Peinf101Scf00500g16011, Peinf101Scf01375g00014, Peinf101Scf00336g19016, Peinf101Scf00548g02018, Peinf101Scf02573g01018, Peinf101Scf01130g00041, Peinf101Scf07050g00011, Peinf101Scf00848g05016, Peinf101Scf01436g06017, Peinf101Scf01632g05023, Peinf101Scf05095g01043, Peinf101Scf00471g01033, Peinf101Scf03679g05054, Peinf101Scf02757g01047, Peinf101Scf00123g01011, Peinf101Scf00901g02008, Peinf101Scf00232g06014, Peinf101Scf01740g01001,
Peinf101Scf01200g09019, Peinf101Scf00792g00016, Peinf101Scf00395g04019, Peinf101Scf00582g03006, Peinf101Scf00231g22020, Peinf101Scf01208g02030, Peinf101Scf00357g11022, Peinf101Scf00229g11020, Peinf101Scf00765g03002, Peinf101Scf02545g00011, Peinf101Scf11821g00012, Peinf101Scf01981g00001, Peinf101Scf01077g12016, Peinf101Scf00506g00020, Peinf101Scf05543g00007, Peinf101Scf00244g15002, Peinf101Scf01452g13033, Peinf101Scf02717g00006, Peinf101Scf00073g12019, Peinf101Scf00472g07001, Peinf101Scf00559g09001, Peinf101Scf02757g02045, Peinf101Scf00146g12032, Peinf101Scf01074g00004, Peinf101Scf07265g00018,
Peinf101Scf02206g02019, Peinf101Scf00441g00010, Peinf101Scf02332g00021, Peinf101Scf02234g00030, Peinf101Scf05454g00003, Peinf101Ctg13237766g00002, Peinf101Scf11228g00001, Peinf101Scf00001g20018, Peinf101Scf00918g05023, Peinf101Scf01077g06018, Peinf101Scf01154g04007, Peinf101Scf03679g05014, Peinf101Scf01142g02027, Peinf101Scf01538g01016, Peinf101Scf04001g00001, Peinf101Scf03942g00008, Peinf101Scf00359g00019, Peinf101Scf00594g12002, Peinf101Scf00793g07002, Peinf101Scf00442g00004, Peinf101Ctg13560126g00001, Peinf101Scf03556g00037, Peinf101Scf00364g09016, Peinf101Scf02332g04026, Peinf101Scf00540g05026,
Peinf101Scf01317g02034, Peinf101Scf00357g02021, Peinf101Scf00567g05014, Peinf101Scf01077g08006, Peinf101Scf00558g02017, Peinf101Scf00359g03035, Peinf101Scf00409g04020, Peinf101Scf01969g01029, Peinf101Scf00643g03009, Peinf101Scf01143g00015, Peinf101Scf00160t24001, Peinf101Scf00906g03008, Peinf101Scf00889g10004, Peinf101Scf01208g03006, Peinf101Scf00677g05009, Peinf101Scf01533g05013, Peinf101Scf02008g03021, Peinf101Scf00471g03021, Peinf101Scf00500g11028, Peinf101Scf01200g02007, Peinf101Scf00335g05003, Peinf101Scf01786g07021, Peinf101Scf05095g02047, Peinf101Scf01043g05003, Peinf101Scf00040g04011,
Peinf101Scf13917g00004, Peinf101Scf00168g05017, Peinf101Scf00176g01014, Peinf101Scf01602g03002, Peinf101Scf00056g00033, Peinf101Scf02935g00016, Peinf101Scf02974g01024, Peinf101Scf01820t01001, Peinf101Scf06747g00018, Peinf101Scf03742g00007, Peinf101Scf00811g00047, Peinf101Scf01853g01018, Peinf101Scf10045g00002, Peinf101Scf01595g08006, Peinf101Scf02695g01026, Peinf101Scf00443g24019, Peinf101Scf02506g00005, Peinf101Scf00151g07001, Peinf101Scf11271g00005, Peinf101Scf00055g17013, Peinf101Scf00678g00003, Peinf101Scf02206g00009, Peinf101Scf06611g00010, Peinf101Scf01444g01008, Peinf101Scf01192g01024,
Peinf101Scf00058g00006, Peinf101Scf01468g05020, Peinf101Scf00373g09024, Peinf101Scf02382g07040, Peinf101Scf00019g01031, Peinf101Scf04055g00018, Peinf101Scf00154g01038, Peinf101Scf00116g06023, Peinf101Scf00665g02030, Peinf101Scf01119g08004, Peinf101Scf03700g00005, Peinf101Scf00622g01002, Peinf101Scf02621g01032, Peinf101Scf00594g17026, Peinf101Scf00138g04010, Peinf101Scf01180g02015, Peinf101Scf00049g13028, Peinf101Scf00650g29060, Peinf101Scf01786g04007, Peinf101Scf05269g00036, Peinf101Scf01633g02005, Peinf101Scf03806g00040, Peinf101Scf02506g00019, Peinf101Scf03994g01006, Peinf101Scf00889g18035,
Peinf101Scf01430g00033, Peinf101Scf00594g16002, Peinf101Scf00594g00001, Peinf101Scf00500g04003, Peinf101Scf00500g10003, Peinf101Scf00146g06041, Peinf101Scf00408g01033, Peinf101Scf03525g01035, Peinf101Scf01349g10031, Peinf101Scf03456g00005, Peinf101Scf01186g05014, Peinf101Scf00061g02028, Peinf101Scf00575g04021, Peinf101Scf02062g00006, Peinf101Scf08738g00001, Peinf101Scf01317g12066, Peinf101Scf00716g01013, Peinf101Scf01734g04012, Peinf101Scf00355g03016, Peinf101Scf02757g03026, Peinf101Scf00120g03021, Peinf101Scf02876g00011, Peinf101Scf01218g13013, Peinf101Scf00746g02002, Peinf101Scf02040g00020,
Peinf101Scf03069g02006, Peinf101Scf00973g02006, Peinf101Scf00889g01002, Peinf101Scf00427g05007, Peinf101Scf04901g00005, Peinf101Scf00125g11008, Peinf101Scf05013g00009, Peinf101Scf01452g01030, Peinf101Scf01192g02049, Peinf101Scf00400g00006, Peinf101Scf01482g10019, Peinf101Scf00713g08006, Peinf101Scf00073g15002, Peinf101Scf01368g05019, Peinf101Scf00284g02012, Peinf101Scf00731g00020, Peinf101Scf00548g00002, Peinf101Scf00978g02013, Peinf101Scf00639g06009, Peinf101Scf00123g00009, Peinf101Scf00336g16012, Peinf101Scf01026g11004, Peinf101Scf00765g02017, Peinf101Scf01254g03020, Peinf101Scf00261g13017,
Peinf101Scf00506g05012, Peinf101Scf02160g01015, Peinf101Scf03268g00006, Peinf101Scf01638g01007, Peinf101Scf04117g00005, Peinf101Scf12610g00001, Peinf101Scf03074g00060, Peinf101Scf02008g00027, Peinf101Scf00255g04035, Peinf101Scf00198g04015, Peinf101Scf00107g05008, Peinf101Scf00236g30024, Peinf101Scf01355g01016, Peinf101Scf03538g01020, Peinf101Scf01479g00012, Peinf101Scf05251g00054, Peinf101Scf04394g00020, Peinf101Scf01518g00018, Peinf101Scf01020g01021, Peinf101Scf00032g04019, Peinf101Scf00181g18013, Peinf101Scf02122g00020, Peinf101Scf01009g02010, Peinf101Scf00661g05011, Peinf101Scf03112g00010,
Peinf101Scf00226g10008, Peinf101Scf00287g17023, Peinf101Scf00714t05001, Peinf101Scf03536g00001, Peinf101Scf00471g04002, Peinf101Scf00296g04012, Peinf101Scf01730g00030, Peinf101Scf00013g11020, Peinf101Scf02353g01034, Peinf101Scf00471g14032, Peinf101Scf00042g04004, Peinf101Scf00586g10002, Peinf101Scf00107g08016, Peinf101Scf00022g05035, Peinf101Scf01402g01023, Peinf101Scf00633g07035, Peinf101Scf01836g05025, Peinf101Scf01368g06028, Peinf101Scf00468g05006, Peinf101Scf00835g05017, Peinf101Scf01624g00001, Peinf101Scf00212g00001, Peinf101Scf01632g00029, Peinf101Scf00765g02015, Peinf101Scf01775g10016,
Peinf101Scf02877g01006, Peinf101Scf00629g06006, Peinf101Scf00357g09025, Peinf101Scf00888g06005, Peinf101Scf01889g11042, Peinf101Scf02279g04046, Peinf101Scf02107g01017, Peinf101Scf01734g04041
